# Cd2ap
Organism: Mus musculus (translated from human by orthology)
Modification: phosphorylation
Evidence: text mining, prediction, high-throughput screens or automatic expansion of pathway diagrams; not curated as such by hand; the effect may be indirect
Protein name: CD2-associated protein

Proteins and sites reported downstream:
1. Mapt: Ser688 [REACH; PMID 32050516]; Ser696 [REACH; PMID 32050516]